A KEGG organism pathway
Organism: Escherichia ruysiae (Prokaryotes > Bacteria > Enterobacteria > Escherichia)
Projected from a reference pathway through KEGG orthologs, so not all of it need apply to this organism.

[Reaction sequence 1]
1) Malonyl-[acyl-carrier protein] => Malonyl-[acp] methyl ester. S-Adenosyl-L-methionine + Malonyl-[acyl-carrier protein] <=> S-Adenosyl-L-homocysteine + Malonyl-[acp] methyl ester (R09543, EC 2.1.1.197). Catalysed by malonyl-CoA O-methyltransferase: bioC (OSH18_05830).
2) Malonyl-[acp] methyl ester => 3-Ketoglutaryl-[acp] methyl ester. Malonyl-[acp] methyl ester + Malonyl-[acyl-carrier protein] <=> 3-Ketoglutaryl-[acp] methyl ester + CO2 + Acyl-carrier protein (R10115, EC 2.3.1.179, 2.3.1.41). Catalysed by 3-oxoacyl-[acyl-carrier-protein] synthase I: fabB (OSH18_19720); 3-oxoacyl-[acyl-carrier-protein] synthase II: fabF (OSH18_04315).
3) 3-Ketoglutaryl-[acp] methyl ester => 3-Hydroxyglutaryl-[acp] methyl ester. 3-Ketoglutaryl-[acp] methyl ester + NADPH + H+ <=> 3-Hydroxyglutaryl-[acp] methyl ester + NADP+ (R10116, EC 1.1.1.100). Catalysed by 3-oxoacyl-[acyl-carrier protein] reductase: fabG (OSH18_04325).
4) 3-Hydroxyglutaryl-[acp] methyl ester => Enoylglutaryl-[acp] methyl ester. 3-Hydroxyglutaryl-[acp] methyl ester <=> Enoylglutaryl-[acp] methyl ester + H2O (R10117, EC 4.2.1.59). Catalysed by 3-hydroxyacyl-[acyl-carrier-protein] dehydratase: fabZ (OSH18_08715).
5) Enoylglutaryl-[acp] methyl ester => Glutaryl-[acp] methyl ester. Enoylglutaryl-[acp] methyl ester + NADPH + H+ <=> Glutaryl-[acp] methyl ester + NADP+ (R10118, EC 1.3.1.10). Catalysed by enoyl-[acyl-carrier protein] reductase I: fabI (OSH18_01775).
6) Glutaryl-[acp] methyl ester => 3-Ketopimeloyl-[acp] methyl ester. Glutaryl-[acp] methyl ester + Malonyl-[acyl-carrier protein] <=> 3-Ketopimeloyl-[acp] methyl ester + CO2 + Acyl-carrier protein (R10119, EC 2.3.1.179, 2.3.1.41). Catalysed by 3-oxoacyl-[acyl-carrier-protein] synthase I: fabB; 3-oxoacyl-[acyl-carrier-protein] synthase II: fabF.
7) 3-Ketopimeloyl-[acp] methyl ester => 3-Hydroxypimeloyl-[acp] methyl ester. 3-Ketopimeloyl-[acp] methyl ester + NADPH + H+ <=> 3-Hydroxypimeloyl-[acp] methyl ester + NADP+ (R10120, EC 1.1.1.100). Catalysed by 3-oxoacyl-[acyl-carrier protein] reductase: fabG.
8) 3-Hydroxypimeloyl-[acp] methyl ester => Enoylpimeloyl-[acp] methyl ester. 3-Hydroxypimeloyl-[acp] methyl ester <=> Enoylpimeloyl-[acp] methyl ester + H2O (R10121, EC 4.2.1.59). Catalysed by 3-hydroxyacyl-[acyl-carrier-protein] dehydratase: fabZ.
9) Enoylpimeloyl-[acp] methyl ester => Pimeloyl-[acyl-carrier protein] methyl ester. Enoylpimeloyl-[acp] methyl ester + NADPH + H+ <=> Pimeloyl-[acyl-carrier protein] methyl ester + NADP+ (R10122, EC 1.3.1.10). Catalysed by enoyl-[acyl-carrier protein] reductase I: fabI.
10) Pimeloyl-[acyl-carrier protein] methyl ester => Pimeloyl-[acyl-carrier protein]. Pimeloyl-[acyl-carrier protein] methyl ester + H2O <=> Pimeloyl-[acyl-carrier protein] + Methanol (R09725, EC 3.1.1.85). Catalysed by pimeloyl-[acyl-carrier protein] methyl ester esterase: bioH (OSH18_11220).

[Reaction sequence 2]
1) Pimeloyl-[acyl-carrier protein] => 8-Amino-7-oxononanoate. Pimeloyl-[acyl-carrier protein] + L-Alanine <=> 8-Amino-7-oxononanoate + Acyl-carrier protein + CO2 (R10124, EC 2.3.1.47). Catalysed by 8-amino-7-oxononanoate synthase: OSH18_16670, bioF (OSH18_05835).
2) New starting compound: Pimeloyl-CoA => 8-Amino-7-oxononanoate. Pimeloyl-CoA + L-Alanine <=> 8-Amino-7-oxononanoate + CoA + CO2 (R03210, EC 2.3.1.47). Catalysed by 8-amino-7-oxononanoate synthase: OSH18_16670, bioF.
3) 8-Amino-7-oxononanoate => 7,8-Diaminononanoate. S-Adenosyl-L-methionine + 8-Amino-7-oxononanoate <=> S-Adenosyl-4-methylthio-2-oxobutanoate + 7,8-Diaminononanoate (R03231, EC 2.6.1.62). Catalysed by adenosylmethionine---8-amino-7-oxononanoate aminotransferase: bioA (OSH18_05845).
4) 7,8-Diaminononanoate => Dethiobiotin. ATP + 7,8-Diaminononanoate + CO2 <=> ADP + Orthophosphate + Dethiobiotin (R03182, EC 6.3.3.3). Catalysed by dethiobiotin synthetase: bioD (OSH18_02670), bioD (OSH18_05825).
5) Dethiobiotin => Biotin. Dethiobiotin + Sulfur donor + 2 S-Adenosyl-L-methionine + 2 e- + 2 H+ <=> Biotin + 2 L-Methionine + 2 5'-Deoxyadenosine (R01078, EC 2.8.1.6). Catalysed by biotin synthase: bioB (OSH18_05840).

[Further reactions]
8-Amino-7-(carboxyamino)nonanoate => Dethiobiotin. 8-Amino-7-(carboxyamino)nonanoate + ATP <=> Dethiobiotin + ADP + Orthophosphate (R12934, EC 6.3.3.3). Catalysed by dethiobiotin synthetase: bioD.
Biotin => Biotinyl-5'-AMP. ATP + Biotin <=> Diphosphate + Biotinyl-5'-AMP (R01074, EC 6.3.4.15). Catalysed by BirA family transcriptional regulator, biotin operon repressor / biotin---[acetyl-CoA-carboxylase] ligase: birA (OSH18_14205).
Biotinyl-5'-AMP => Holo-[carboxylase]. Biotinyl-5'-AMP + Apo-[carboxylase] <=> AMP + Holo-[carboxylase] (R05145, EC 6.3.4.15). Catalysed by BirA family transcriptional regulator, biotin operon repressor / biotin---[acetyl-CoA-carboxylase] ligase: birA.
Biotin sulfoxide => Biotin. Biotin sulfoxide + NADPH + H+ <=> Biotin + NADP+ + H2O (R10127, EC 1.-.-.-). Catalysed by biotin/methionine sulfoxide reductase: bisC (OSH18_11960).

Name of this pathway: Biotin metabolism - Escherichia ruysiae
KEGG pathway eruy00780
Class: Metabolism > Metabolism of cofactors and vitamins

[Modules complete in this genome]
Biotin biosynthesis, pimeloyl-ACP/CoA => biotin (M00123)
Pimeloyl-ACP biosynthesis, BioC-BioH pathway, malonyl-ACP => pimeloyl-ACP (M00572)
